RNA biosynthesis > RNA polymerase II-dependent transcription > transcription termination > R-loop removal > R-loop reader protein (ALBA1/2)
Hordeum vulgare, MapMan bin assignment (PLAZA 5.0)

Identifier: 15.3.6.2.1
Parent bin: RNA biosynthesis > RNA polymerase II-dependent transcription > transcription termination > R-loop removal

Genes assigned to this bin (5):
Horvu_MOREX_7H01G489200 Horvu_MOREX_3H01G157600 Horvu_MOREX_3H01G598000 Horvu_MOREX_1H01G168400 Horvu_MOREX_6H01G250900
